Organism: Lotus japonicus
Source: MapMan bin assignment (PLAZA 5.0)

Genes assigned to this bin (1):
- Lj3g0001076

MapMan bin: Cell wall organisation > sporopollenin > biosynthesis > long-chain fatty acid hydroxylase
Identifier: 21.8.1.8
Parent bin: Cell wall organisation > sporopollenin > biosynthesis
